A KEGG organism pathway
Organism: Saxibacter everestensis (Prokaryotes > Bacteria > Actinomycetota > Saxibacter)
The steps and any description are KEGG's general ones. This genome's genes are matched to them by orthology.

Reaction sequence 1:
1. D-Galactose <=> alpha-D-Galactose (R10619, EC 5.1.3.3). Catalysed by aldose 1-epimerase: LWF01_06020.
2. alpha-D-Galactose => alpha-D-Galactose 1-phosphate. ATP + alpha-D-Galactose <=> ADP + alpha-D-Galactose 1-phosphate (R01092, EC 2.7.1.6). Catalysed by galactokinase: galK (LWF01_13865).
3. alpha-D-Galactose 1-phosphate + UDP-glucose <=> UDP-alpha-D-galactose + D-Glucose 1-phosphate. UDP-glucose + alpha-D-Galactose 1-phosphate <=> D-Glucose 1-phosphate + UDP-alpha-D-galactose (R00955, EC 2.7.7.12). Catalysed by UDPglucose--hexose-1-phosphate uridylyltransferase: galT (LWF01_13860).
4. UDP-alpha-D-galactose <=> UDP-glucose. UDP-glucose <=> UDP-alpha-D-galactose (R00291, EC 5.1.3.2). Catalysed by UDP-glucose 4-epimerase: galE (LWF01_00665), galE (LWF01_11295).

Further reactions:
* D-Tagatose 6-phosphate <=> D-Tagatose 1,6-bisphosphate. D-Tagatose 6-phosphate + ATP <=> D-Tagatose 1,6-bisphosphate + ADP (R03236, EC 2.7.1.11). Catalysed by ATP-dependent phosphofructokinase / diphosphate-dependent phosphofructokinase: LWF01_12405.
* alpha-D-Glucose <=> alpha-D-Glucose 6-phosphate. ATP + alpha-D-Glucose <=> ADP + alpha-D-Glucose 6-phosphate (R01786, EC 2.7.1.2). Catalysed by glucokinase: LWF01_07075, LWF01_07080, LWF01_15340.
* alpha-D-Galactosyl-(1->3)-1D-myo-inositol <=> D-Galactose + myo-Inositol. alpha-D-Galactosyl-(1->3)-1D-myo-inositol + H2O <=> myo-Inositol + D-Galactose (R01194, EC 3.2.1.22). Catalysed by alpha-galactosidase: LWF01_00360.
* Raffinose => Sucrose. Raffinose + H2O <=> D-Galactose + Sucrose (R01103, EC 3.2.1.22). Catalysed by alpha-galactosidase: LWF01_00360.
* Sucrose => D-Glucose + D-Fructose. Sucrose + H2O <=> D-Fructose + D-Glucose (R00801, EC 3.2.1.20). Catalysed by alpha-glucosidase: LWF01_14600.
* Melibiose => D-Galactose + D-Glucose. Melibiose + H2O <=> D-Galactose + D-Glucose (R01101, EC 3.2.1.22). Catalysed by alpha-galactosidase: LWF01_00360.
* Stachyose => D-Galactose + Raffinose. Stachyose + H2O <=> Raffinose + D-Galactose (R03634, EC 3.2.1.22). Catalysed by alpha-galactosidase: LWF01_00360.
* D-Gal alpha 1->6D-Gal alpha 1->6D-Glucose => Melibiose + D-Galactose. D-Gal alpha 1->6D-Gal alpha 1->6D-Glucose + H2O <=> D-Galactose + Melibiose (R05549, EC 3.2.1.22). Catalysed by alpha-galactosidase: LWF01_00360.
* D-Glucose 1-phosphate <=> UDP-glucose. UTP + D-Glucose 1-phosphate <=> Diphosphate + UDP-glucose (R00289, EC 2.7.7.9). Catalysed by UTP--glucose-1-phosphate uridylyltransferase: galU (LWF01_02620).
* D-Glucose 1-phosphate <=> alpha-D-Glucose 6-phosphate (R00959, EC 5.4.2.2). Catalysed by phosphoglucomutase: pgm (LWF01_14200).
* 3-beta-D-Galactosyl-sn-glycerol <=> Glycerol + D-Galactose. 3-beta-D-Galactosyl-sn-glycerol + H2O <=> D-Galactose + Glycerol (R01104, EC 3.2.1.22). Catalysed by alpha-galactosidase: LWF01_00360.
* Epimelibiose <=> D-Mannose + D-Galactose. Epimelibiose + H2O <=> D-Mannose + D-Galactose (R01329, EC 3.2.1.22). Catalysed by alpha-galactosidase: LWF01_00360.
* Melibiitol <=> D-Sorbitol + D-Galactose. Melibiitol + H2O <=> D-Sorbitol + D-Galactose (R02926, EC 3.2.1.22). Catalysed by alpha-galactosidase: LWF01_00360.

This pathway is Galactose metabolism - Saxibacter everestensis.
KEGG pathway sevr00052
Class: Metabolism > Carbohydrate metabolism

Modules complete in this genome:
* Galactose degradation, Leloir pathway, galactose => alpha-D-glucose-1P (M00632)
* UDP-Gal biosynthesis, Gal => UDP-Gal (M00554)
